Carbon fixation in photosynthetic organisms - Actinoplanes missouriensis
KEGG pathway ams00710
Organism: Actinoplanes missouriensis (Prokaryotes > Bacteria > Actinomycetota > Actinoplanes)
Genes are placed on KEGG's reference pathway by orthology. The organism may not use every step.
Class: Metabolism > Energy metabolism

[CAM (Crassulacean acid metabolism), dark (module M00168, complete in this genome)]
Step 1: Phosphoenolpyruvate + CO2 => Oxaloacetate. Orthophosphate + Oxaloacetate <=> H2O + Phosphoenolpyruvate + CO2 (R00345, EC 4.1.1.31). Catalysed by phosphoenolpyruvate carboxylase: AMIS_7460.
Step 2: Oxaloacetate => (S)-Malate. (S)-Malate + NAD+ <=> Oxaloacetate + NADH + H+ (R00342, EC 1.1.1.37). Catalysed by malate dehydrogenase: AMIS_33680.

[Reductive pentose phosphate cycle (Calvin cycle) (module M00165, partly present)]
Step 1: CO2 + D-Ribulose 1,5-bisphosphate => 3-Phospho-D-glycerate. Reaction R00024. No gene is listed for this step.
Step 2: 3-Phospho-D-glycerate => 3-Phospho-D-glyceroyl phosphate. ATP + 3-Phospho-D-glycerate <=> ADP + 3-Phospho-D-glyceroyl phosphate (R01512, EC 2.7.2.3). Catalysed by phosphoglycerate kinase: AMIS_16110.
Step 3: 3-Phospho-D-glyceroyl phosphate => D-Glyceraldehyde 3-phosphate. D-Glyceraldehyde 3-phosphate + Orthophosphate + NAD+ <=> 3-Phospho-D-glyceroyl phosphate + NADH + H+ (R01061, EC 1.2.1.12). Catalysed by glyceraldehyde 3-phosphate dehydrogenase (phosphorylating): AMIS_13400, AMIS_16100, AMIS_55010.
Step 4: D-Glyceraldehyde 3-phosphate <=> Glycerone phosphate (R01015, EC 5.3.1.1). Catalysed by triosephosphate isomerase (TIM): AMIS_16120.
Step 5: D-Glyceraldehyde 3-phosphate + Glycerone phosphate => D-Fructose 1,6-bisphosphate. D-Fructose 1,6-bisphosphate <=> Glycerone phosphate + D-Glyceraldehyde 3-phosphate (R01068, EC 4.1.2.13). Catalysed by fructose-bisphosphate aldolase, class II: AMIS_1030.
Step 6: D-Fructose 1,6-bisphosphate => D-Fructose 6-phosphate. D-Fructose 1,6-bisphosphate + H2O <=> D-Fructose 6-phosphate + Orthophosphate (R00762, EC 3.1.3.11). Catalysed by fructose-1,6-bisphosphatase II: AMIS_74290.
Step 7: D-Fructose 6-phosphate + D-Glyceraldehyde 3-phosphate <=> D-Erythrose 4-phosphate + D-Xylulose 5-phosphate (R01067, EC 2.2.1.1). Catalysed by transketolase: AMIS_16200, AMIS_56710, AMIS_56720, AMIS_80060.
Step 8: D-Erythrose 4-phosphate + Glycerone phosphate => Sedoheptulose 1,7-bisphosphate. Sedoheptulose 1,7-bisphosphate <=> Glycerone phosphate + D-Erythrose 4-phosphate (R01829, EC 4.1.2.13). Catalysed by fructose-bisphosphate aldolase, class II: AMIS_1030.
Step 9: From the product of step 7: D-Erythrose 4-phosphate + D-Fructose 6-phosphate => Sedoheptulose 7-phosphate + D-Glyceraldehyde 3-phosphate. Sedoheptulose 7-phosphate + D-Glyceraldehyde 3-phosphate <=> D-Erythrose 4-phosphate + D-Fructose 6-phosphate (R08575, EC 2.2.1.2). Catalysed by transaldolase: AMIS_16190.
Step 10: From the product of step 8: Sedoheptulose 1,7-bisphosphate => Sedoheptulose 7-phosphate. Reaction R01845. No gene is listed for this step.
Step 11: Sedoheptulose 7-phosphate + D-Glyceraldehyde 3-phosphate <=> D-Ribose 5-phosphate + D-Xylulose 5-phosphate (R01641, EC 2.2.1.1). Catalysed by transketolase: AMIS_16200, AMIS_56710, AMIS_56720, AMIS_80060.
Step 12: D-Ribose 5-phosphate <=> D-Ribulose 5-phosphate (R01056, EC 5.3.1.6). Catalysed by ribose 5-phosphate isomerase B: rpiB (AMIS_11100).
Step 13: From the product of step 11: D-Xylulose 5-phosphate => D-Ribulose 5-phosphate. D-Ribulose 5-phosphate <=> D-Xylulose 5-phosphate (R01529, EC 5.1.3.1). Catalysed by ribulose-phosphate 3-epimerase: AMIS_62000.
Step 14: D-Ribulose 5-phosphate => D-Ribulose 1,5-bisphosphate. Reaction R01523. No gene is listed for this step.

[Further reactions]
- Pyruvate => Phosphoenolpyruvate. ATP + Pyruvate + Orthophosphate <=> AMP + Phosphoenolpyruvate + Diphosphate (R00206, EC 2.7.9.1). Catalysed by pyruvate, orthophosphate dikinase: AMIS_41180, AMIS_51000.

[Modules complete in this genome]
- CAM (Crassulacean acid metabolism), dark (M00168)
